EMBL GEMs Seinonella peptonophila DSM 44666: Nucleotide Salvage Pathway
Organism: Seinonella peptonophila DSM 44666
88 reactions and 44 genes.
The model file names no subsystems; reactions are grouped by the subsystem or pathway that their identifiers have in BiGG, VMH, KEGG or MetaCyc, so a group may be only a fragment of its pathway.

- AMP + ATP <-> 2 ADP in the cytosol. Adenylate kinase (EC 2.7.4.3), encoded by WP_073155199.1.
- ATP + H+ + H2O -> ITP + Ammonium in the cytosol. ATP amine hydrolysis (spontaneous) (EC 3.5.4.18), spontaneous (no gene).
- H2O + ITP -> H+ + IDP + Phosphate in the cytosol. Nucleoside-triphosphatase (ITP) (EC 3.6.1.5), encoded by WP_073153039.1.
- H2O + ITP -> H+ + IMP + Diphosphate in the cytosol. Nucleoside triphosphate pyrophosphorylase (itp) (EC 3.6.1.8), encoded by WP_073155111.1.
- Cytosine + H+ + H2O -> Ammonium + Uracil in the cytosol. Cytosine deaminase (EC 3.5.4.1), encoded by WP_073154545.1.
- Deoxyuridine + Phosphate <-> 2-Deoxy-D-ribose 1-phosphate + Uracil in the cytosol. Deoxyuridine phosphorylase (EC 2.4.2.4), encoded by WP_073151430.1 or WP_084731681.1.
- Deoxyadenosine + Phosphate <-> 2-Deoxy-D-ribose 1-phosphate + Adenine in the cytosol. Purine-nucleoside phosphorylase (Deoxyadenosine) (EC 2.4.2.1), encoded by WP_073151430.1.
- Deoxyguanosine + Phosphate <-> 2-Deoxy-D-ribose 1-phosphate + Guanine in the cytosol. Purine-nucleoside phosphorylase (Deoxyguanosine) (EC 2.4.2.4), encoded by WP_073151430.1.
- Deoxyinosine + Phosphate <-> 2-Deoxy-D-ribose 1-phosphate + Hypoxanthine in the cytosol. Purine-nucleoside phosphorylase (Deoxyinosine) (EC 2.4.2.4), encoded by WP_073151430.1.
- Phosphate + Thymidine <-> 2-Deoxy-D-ribose 1-phosphate + Thymine in the cytosol. Thymidine phosphorylase (EC 2.4.2.4), encoded by WP_084731681.1.
- Hypoxanthine + 5-Phospho-alpha-D-ribose 1-diphosphate -> IMP + Diphosphate in the cytosol. Hypoxanthine phosphoribosyltransferase (Hypoxanthine) (EC 2.4.2.8), encoded by WP_073155118.1.
- Inosine + Phosphate <-> Hypoxanthine + Alpha-D-Ribose 1-phosphate in the cytosol. Purine-nucleoside phosphorylase (Inosine) (EC 2.4.2.15), encoded by WP_073151430.1.
- Adenosine + Phosphate <-> Adenine + Alpha-D-Ribose 1-phosphate in the cytosol. Purine-nucleoside phosphorylase (Adenosine) (EC 2.4.2.1), encoded by WP_073151430.1.
- Adenine + H+ + H2O -> Hypoxanthine + Ammonium in the cytosol. Adenine deaminase (EC 3.5.4.2), encoded by WP_073154474.1 or WP_084730951.1.
- Adenine + 5-Phospho-alpha-D-ribose 1-diphosphate -> AMP + Diphosphate in the cytosol. Adenine phosphoribosyltransferase (EC 2.4.2.8), encoded by WP_073151601.1.
- Guanosine + Phosphate <-> Guanine + Alpha-D-Ribose 1-phosphate in the cytosol. Purine-nucleoside phosphorylase (Guanosine) (EC 2.4.2.15), encoded by WP_073151430.1.
- Guanine + 5-Phospho-alpha-D-ribose 1-diphosphate -> GMP + Diphosphate in the cytosol. Guanine phosphoribosyltransferase (EC 2.4.2.8), encoded by WP_073151601.1 or WP_073155118.1.
- ATP + GMP <-> ADP + GDP in the cytosol. Guanylate kinase (GMP:ATP) (EC 2.7.4.8), encoded by WP_073153093.1.
- GMP + H2O -> Guanosine + Phosphate in the cytosol. 5'-nucleotidase (GMP) (EC 3.1.3.5), encoded by WP_073155579.1.
- Phosphate + Xanthosine <-> Alpha-D-Ribose 1-phosphate + Xanthine in the cytosol. Purine-nucleoside phosphorylase (Xanthosine) (EC 2.4.2.1), encoded by WP_073151430.1.
- Phosphate + Uridine <-> Alpha-D-Ribose 1-phosphate + Uracil in the cytosol. Pyrimidine-nucleoside phosphorylase (uracil) (EC 2.4.2.3), encoded by WP_084731681.1.
- 5-Phospho-alpha-D-ribose 1-diphosphate + Uracil -> Diphosphate + UMP in the cytosol. Uracil phosphoribosyltransferase (EC 2.4.2.9), encoded by WP_073153142.1 or WP_073154799.1.
- H2O + UMP -> Phosphate + Uridine in the cytosol. 5'-nucleotidase (UMP) (EC 3.1.3.5), encoded by WP_073155579.1.
- ATP + UMP <-> ADP + UDP in the cytosol. UMP kinase (EC 2.7.4.4), encoded by WP_073151333.1 or WP_073158781.1.
- 5-Phospho-alpha-D-ribose 1-diphosphate + Xanthine -> Diphosphate + Xanthosine 5'-phosphate in the cytosol. Xanthine phosphoribosyltransferase (EC 2.4.2.8), encoded by WP_073155049.1.
- H2O + Xanthosine 5'-phosphate -> Phosphate + Xanthosine in the cytosol. 5'-nucleotidase (XMP) (EC 3.1.3.5), encoded by WP_073155579.1.
- H2O + Xanthosine -> D-Ribose + Xanthine in the cytosol. Xanthosine hydrolase (EC 3.2.2.1), encoded by WP_073150571.1 or WP_084731795.1.
- ATP + CMP <-> ADP + CDP in the cytosol. Cytidylate kinase (CMP) (EC 2.7.4.25), encoded by WP_073151333.1.
- ATP + CDP <-> ADP + CTP in the cytosol. Nucleoside-diphosphate kinase (ATP:CDP) (EC 2.7.4.6), encoded by WP_073151276.1.
- CTP + H2O -> CDP + H+ + Phosphate in the cytosol. Nucleoside-triphosphatase (CTP) (EC 3.6.1.5), encoded by WP_073153039.1 or WP_084731400.1.
- CDP + Reduced thioredoxin -> DCDP + H2O + Oxidized thioredoxin in the cytosol. Ribonucleoside-diphosphate reductase (CDP) (EC 1.17.4.1), encoded by WP_073152328.1 or (WP_073150452.1 and WP_073152580.1).
- ATP + DCMP <-> ADP + DCDP in the cytosol. Cytidylate kinase (dCMP) (EC 2.7.4.25), encoded by WP_073151333.1.
- ATP + DCDP <-> ADP + DCTP in the cytosol. Nucleoside-diphosphate kinase (ATP:dCDP) (EC 2.7.4.6), encoded by WP_073151276.1.
- DCTP + H+ + H2O -> DUTP + Ammonium in the cytosol. DCTP deaminase (EC 3.5.4.13), encoded by WP_073153865.1.
- DUTP + H2O -> DUMP + H+ + Diphosphate in the cytosol. DUTP diphosphatase (EC 3.6.1.23), encoded by WP_073153806.1 or WP_073155071.1 or WP_073156275.1 or WP_073157454.1.
- DUMP + H2O -> Deoxyuridine + Phosphate in the cytosol. 5'-nucleotidase (dUMP) (EC 3.1.3.89), encoded by WP_073155579.1.
- DUMP + 5,10-Methylenetetrahydrofolate -> 7,8-Dihydrofolate + DTMP in the cytosol. Thymidylate synthase (EC 2.1.1.45), encoded by WP_084731648.1.
- ATP + DTMP <-> ADP + DTDP in the cytosol. DTMP kinase (EC 2.7.4.9), encoded by WP_073155025.1 or WP_084731627.1.
- ATP + DTDP <-> ADP + DTTP in the cytosol. Nucleoside-diphosphate kinase (ATP:dTDP) (EC 2.7.4.6), encoded by WP_073151276.1.
- DTTP + H2O -> DTMP + H+ + Diphosphate in the cytosol. Nucleoside triphosphate pyrophosphorylase (dttp) (EC 3.6.1.19), encoded by WP_073155071.1 or WP_073155111.1 or WP_073156275.1.
- DTMP + H2O -> Phosphate + Thymidine in the cytosol. 5'-nucleotidase (dTMP) (EC 3.1.3.89), encoded by WP_073155579.1.
- ATP + Thymidine -> ADP + DTMP + H+ in the cytosol. Thymidine kinase (ATP:thymidine) (EC 2.7.1.21), encoded by WP_084731627.1.
- ATP + DUMP <-> ADP + DUDP in the cytosol. Uridylate kinase (dUMP) (EC 2.7.4.9), encoded by WP_073151333.1 or WP_073155025.1 or WP_073158781.1.
- ATP + DUDP <-> ADP + DUTP in the cytosol. Nucleoside-diphosphate kinase (ATP:dUDP) (EC 2.7.4.6), encoded by WP_073151276.1.
- DCTP + H2O -> DCMP + H+ + Diphosphate in the cytosol. Nucleoside triphosphate pyrophosphorylase (dctp) (EC 3.6.1.65), encoded by WP_073155071.1 or WP_073155111.1 or WP_073156275.1 or WP_073157043.1.
- DCMP + H2O -> Deoxycytidine + Phosphate in the cytosol. 5'-nucleotidase (dCMP) (EC 3.1.3.89), encoded by WP_073155579.1.
- Deoxycytidine + H+ + H2O -> Deoxyuridine + Ammonium in the cytosol. Deoxycytidine deaminase (EC 3.5.4.5), encoded by WP_073153485.1.
- CTP + H2O -> CMP + H+ + Diphosphate in the cytosol. Nucleoside triphosphate pyrophosphorylase (ctp) (EC 3.6.1.8), encoded by WP_073155111.1 or WP_073157043.1.
- 2 GTP -> 2 Diphosphate + Cyclic diguanosine monophosphate in the cytosol. Diguanylate cyclase, encoded by WP_073150356.1 or WP_073154125.1 or WP_073154531.1 or WP_073154923.1 or WP_073155844.1.
- GTP + H+ + H2O -> Ammonium + XTP in the cytosol. GTP amine hydrolysis (spontaneous), spontaneous (no gene).
- H2O + XTP -> H+ + Diphosphate + Xanthosine 5'-phosphate in the cytosol. Nucleoside triphosphate pyrophosphorylase (xtp) (EC 3.6.1.66), encoded by WP_073151945.1.
- H2O + Inosine -> Hypoxanthine + D-Ribose in the cytosol. Inosine hydrolase (EC 3.2.2.8), encoded by WP_073150571.1 or WP_084731795.1.
- H2O + 5-Phosphoguanylyl(3->5)guanosine -> 2 GMP + H+ in the cytosol. Linear diguanylate phosphodiesterase, no gene assigned.
- ATP + GDP <-> ADP + GTP in the cytosol. Nucleoside-diphosphate kinase (ATP:GDP) (EC 2.7.4.6), encoded by WP_073151276.1.
- ATP + UDP <-> ADP + UTP in the cytosol. Nucleoside-diphosphate kinase (ATP:UDP) (EC 2.7.4.6), encoded by WP_073151276.1.
- H2O + UTP -> H+ + Diphosphate + UMP in the cytosol. Nucleoside triphosphate pyrophosphorylase (utp) (EC 3.6.1.8), encoded by WP_073155111.1.
- ATP + H+ + Nicotinate D-ribonucleotide <-> Deamino-NAD+ + Diphosphate in the cytosol. Nicotinate-nucleotide adenylyltransferase (EC 2.7.7.18), encoded by WP_073154175.1 or WP_073156371.1.
- H2O + Xanthosine 5'-phosphate -> Phosphate + Xanthosine in the periplasm. 5'-nucleotidase (XMP) (EC 3.1.3.5), encoded by WP_073150128.1.
- H2O + IMP -> Inosine + Phosphate in the periplasm. 5'-nucleotidase (IMP) (EC 3.1.3.5), encoded by WP_073150128.1.
- H2O + UMP -> Phosphate + Uridine in the periplasm. 5'-nucleotidase (UMP) (EC 3.1.3.5), encoded by WP_073150128.1.
- DCMP + H2O -> Deoxycytidine + Phosphate in the periplasm. 5'-nucleotidase (dCMP) (EC 3.1.3.89), encoded by WP_073150128.1.
- CMP + H2O -> Cytidine + Phosphate in the cytosol. 5'-nucleotidase (CMP) (EC 3.1.3.91), encoded by WP_073155579.1.
- Cytidine + H+ + H2O -> Ammonium + Uridine in the cytosol. Cytidine deaminase (EC 3.5.4.5), encoded by WP_073153485.1.
- CMP + H2O -> Cytidine + Phosphate in the periplasm. 5'-nucleotidase (CMP) (EC 3.1.3.91), encoded by WP_073150128.1.
- DTMP + H2O -> Phosphate + Thymidine in the periplasm. 5'-nucleotidase (dTMP) (EC 3.1.3.89), encoded by WP_073150128.1.
- DAMP + H2O -> Deoxyadenosine + Phosphate in the periplasm. 5'-nucleotidase (dAMP) (EC 3.1.3.89), encoded by WP_073150128.1.
- AMP + H2O -> Adenosine + Phosphate in the cytosol. 5'-nucleotidase (AMP) (EC 3.1.3.5), encoded by WP_073155579.1.
- AMP + H2O -> Adenosine + Phosphate in the periplasm. 5'-nucleotidase (AMP) (EC 3.1.3.5), encoded by WP_073150128.1.
- DGMP + H2O -> Deoxyguanosine + Phosphate in the periplasm. 5'-nucleotidase (dGMP) (EC 3.1.3.89), encoded by WP_073150128.1.
- GMP + H2O -> Guanosine + Phosphate in the periplasm. 5'-nucleotidase (GMP) (EC 3.1.3.5), encoded by WP_073150128.1.
- GTP + H2O -> GDP + H+ + Phosphate in the cytosol. Nucleoside-triphosphatase (GTP) (EC 3.6.5.6), encoded by WP_073153039.1 or WP_084731400.1.
- GTP + H2O -> GMP + H+ + Diphosphate in the cytosol. Nucleoside triphosphate pyrophosphorylase (gtp) (EC 3.6.1.8), encoded by WP_073155111.1 or WP_073156371.1.
- ATP + H2O -> AMP + H+ + Diphosphate in the cytosol. Nucleoside triphosphate pyrophosphorylase (atp) (EC 3.6.1.8), encoded by WP_073155111.1.
- ADP + Reduced thioredoxin -> DADP + H2O + Oxidized thioredoxin in the cytosol. Ribonucleoside-diphosphate reductase (ADP) (EC 1.17.4.1), encoded by WP_073152328.1 or (WP_073150452.1 and WP_073152580.1).
- ATP + DAMP <-> ADP + DADP in the cytosol. Deoxyadenylate kinase (EC 2.7.4.3), encoded by WP_073155199.1.
- ATP + DADP <-> ADP + DATP in the cytosol. Nucleoside-diphosphate kinase (ATP:dADP) (EC 2.7.4.6), encoded by WP_073151276.1.
- DATP + H+ + H2O -> DITP + Ammonium in the cytosol. DATP amine hydrolysis (spontaneous), spontaneous (no gene).
- DITP + H2O -> DIMP + H+ + Diphosphate in the cytosol. Nucleoside triphosphate pyrophosphorylase (ditp) (EC 3.6.1.66), encoded by WP_073151945.1 or WP_073155111.1.
- DIMP + H2O -> Deoxyinosine + Phosphate in the cytosol. 5'-nucleotidase (dIMP), no gene assigned.
- DATP + H2O -> DAMP + H+ + Diphosphate in the cytosol. Nucleoside triphosphate pyrophosphorylase (datp) (EC 3.6.1.19), encoded by WP_073155111.1 or WP_073156371.1.
- DAMP + H2O -> Deoxyadenosine + Phosphate in the cytosol. 5'-nucleotidase (dAMP) (EC 3.1.3.89), encoded by WP_073155579.1.
- GDP + Reduced thioredoxin -> DGDP + H2O + Oxidized thioredoxin in the cytosol. Ribonucleoside-diphosphate reductase (GDP) (EC 1.17.4.1), encoded by WP_073152328.1 or (WP_073150452.1 and WP_073152580.1).
- ATP + DGMP <-> ADP + DGDP in the cytosol. Deoxyguanylate kinase (dGMP:ATP) (EC 2.7.4.8), encoded by WP_073153093.1.
- ATP + DGDP <-> ADP + DGTP in the cytosol. Nucleoside-diphosphate kinase (ATP:dGDP) (EC 2.7.4.6), encoded by WP_073151276.1.
- DGTP + H2O -> DGMP + H+ + Diphosphate in the cytosol. Nucleoside triphosphate pyrophosphorylase (dgtp) (EC 3.6.1.19), encoded by WP_073155111.1 or WP_073156371.1.
- DGMP + H2O -> Deoxyguanosine + Phosphate in the cytosol. 5'-nucleotidase (dGMP) (EC 3.1.3.89), encoded by WP_073155579.1.
- DGTP + H2O -> Deoxyguanosine + Inorganic triphosphate in the cytosol. Nucleoside triphosphate tripolyhydrolase (EC 3.1.5.1), encoded by WP_084730969.1.
- Reduced thioredoxin + UDP -> DUDP + H2O + Oxidized thioredoxin in the cytosol. Ribonucleoside-diphosphate reductase (UDP) (EC 1.17.4.1), encoded by WP_073152328.1 or (WP_073150452.1 and WP_073152580.1).

Genes: WP_073154474.1, WP_084730951.1, WP_073155199.1, WP_073151601.1, WP_073154545.1, WP_073153485.1, WP_073151333.1, WP_073153865.1, WP_073153093.1, WP_073150356.1, WP_073154125.1, WP_073154531.1, WP_073154923.1, WP_073155844.1, WP_073155025.1, WP_084731627.1, WP_073151430.1, WP_084731681.1, WP_073153806.1, WP_073155071.1, WP_073156275.1, WP_073157454.1, WP_073155118.1, WP_073150571.1, WP_084731795.1, WP_073151276.1, WP_073154175.1, WP_073156371.1, WP_073155579.1, WP_073150128.1, WP_073153039.1, WP_084731400.1, WP_073155111.1, WP_073151945.1, WP_073157043.1, WP_084730969.1, WP_073152328.1, WP_073150452.1, WP_073152580.1, WP_084731648.1, WP_073158781.1, WP_073153142.1, WP_073154799.1, WP_073155049.1